Organism: Struthidea cinerea. Proteins placed by automatic annotation (unreviewed entries).

Sub-pathway: L-glutamate 5-semialdehyde from L-glutamate
Step 2 of 2: glutamate-5-semialdehyde dehydrogenase (EC 1.2.1.41); glutamate 5-kinase (EC 2.7.2.11). Genes: Aldh18a1 (STRCIN_R11659, A0A7K8FGV7)
  L-glutamate 5-semialdehyde + phosphate + NADP(+) = L-glutamyl 5-phosphate + NADPH + H(+) [RHEA:19541]
  L-glutamate + ATP = L-glutamyl 5-phosphate + ADP [RHEA:14877]

Sub-pathway: L-glutamate 5-semialdehyde from L-ornithine
Step 1 of 1: ornithine aminotransferase (EC 2.6.1.13). Genes: Oat (STRCIN_R06666, A0A7K8EWP1)
  a 2-oxocarboxylate + L-ornithine = L-glutamate 5-semialdehyde + an L-alpha-amino acid [RHEA:13877]
  L-ornithine + 2-oxoglutarate = L-glutamate 5-semialdehyde + L-glutamate [RHEA:25160]

Sub-pathway: L-proline from L-glutamate 5-semialdehyde
Step 1 of 1: pyrroline-5-carboxylate reductase (EC 1.5.1.2). Genes: Pycr2 (STRCIN_R09522, A0A7K8F9D7)
  L-proline + NAD(+) = (S)-1-pyrroline-5-carboxylate + NADH + 2 H(+) [RHEA:14105]
  L-proline + NADP(+) = (S)-1-pyrroline-5-carboxylate + NADPH + 2 H(+) [RHEA:14109]
Step 1 of 1: pyrroline-5-carboxylate reductase (EC 1.5.1.2). Genes: Pycr3 (STRCIN_R04026, A0A7K8G0I5)
  L-proline + NADP(+) = (S)-1-pyrroline-5-carboxylate + NADPH + 2 H(+) [RHEA:14109]
  L-proline + NAD(+) = (S)-1-pyrroline-5-carboxylate + NADH + 2 H(+) [RHEA:14105]

Pathway: L-proline biosynthesis (amino-acid biosynthesis) in Struthidea cinerea.
